MapMan bin: Carbohydrate metabolism > starch metabolism > degradation > phosphorylation > dikinase regulator (ESV1)
Species: Triticum dicoccoides
Database: MapMan bin assignment (PLAZA 5.0)
Identifier: 3.2.3.1.3
Parent bin: Carbohydrate metabolism > starch metabolism > degradation > phosphorylation

Genes assigned to this bin (2):
- TRIDC4BG055290
- TRIDC5AG071270
